Organism: Bacillus methanolicus MGA3. Proteins placed by automatic annotation (unreviewed entries).

Sub-pathway: D-glyceraldehyde 3-phosphate and glycerone phosphate from D-glucose
Step 2 of 4: glucose-6-phosphate isomerase (EC 5.3.1.9). Genes: pgi (BMMGA3_14045, I3DUN2)
  alpha-D-glucose 6-phosphate = beta-D-fructose 6-phosphate [RHEA:11816]
Step 3 of 4: 6-phosphofructokinase (EC 2.7.1.11). Genes: pfkC (BMMGA3_13085, I3ECJ8), pfkP (BMMGA3_17235, Q6TV45)
  beta-D-fructose 6-phosphate + ATP = beta-D-fructose 1,6-bisphosphate + ADP + H(+) [RHEA:16109]

Sub-pathway: D-glyceraldehyde 3-phosphate from glycerone phosphate
Step 1 of 1: triose-phosphate isomerase (EC 5.3.1.1). Genes: tpiA (BMMGA3_14650, I3DUA5)
  D-glyceraldehyde 3-phosphate = dihydroxyacetone phosphate [RHEA:18585]

Sub-pathway: pyruvate from D-glyceraldehyde 3-phosphate
Step 2 of 5: phosphoglycerate kinase (EC 2.7.2.3). Genes: pgk (BMMGA3_14655, I3DUA4)
  (2R)-3-phosphoglycerate + ATP = (2R)-3-phospho-glyceroyl phosphate + ADP [RHEA:14801]
Step 3 of 5: phosphoglycerate mutase (2,3-diphosphoglycerate-dependent) (EC 5.4.2.11); phosphoglycerate mutase (2,3-diphosphoglycerate-independent) (EC 5.4.2.12). Genes: gpmI (BMMGA3_14645, I3DUA6)
  (2R)-2-phosphoglycerate = (2R)-3-phosphoglycerate [RHEA:15901]
Step 4 of 5: phosphopyruvate hydratase (EC 4.2.1.11). Genes: eno (BMMGA3_14640, I3DUA7)
  (2R)-2-phosphoglycerate = phosphoenolpyruvate + H2O [RHEA:10164]
Step 5 of 5: pyruvate kinase (EC 2.7.1.40). Genes: pyk (BMMGA3_13080, I3ECJ9)
  pyruvate + ATP = phosphoenolpyruvate + ADP + H(+) [RHEA:18157]

Pathway: glycolysis (carbohydrate degradation) in Bacillus methanolicus MGA3.
